o-diquinones biosynthesis

Organism: Oryza meridionalis
Source: OmeridionalisCyc enzyme list, placed on PMN pathways by enzyme name (computationally predicted pathway/genome database)

Identifier: PWY-6752
Synonyms: biosynthesis of o-diquinones; fruit browning
Pathway class: Aromatic Compound Biosynthesis
Expected taxonomic range: Embryophyta
Expected taxonomic range: Embryophyta
References: PMID 20039636, 7948897, 15826049, 7678763, 8098228

Summary (from the reference record of this pathway):
One of the reasons for fruit browning is the catalytic oxidation of phenolic substrates by polyphenoloxidase (PPO). Polyphenol oxidases catalyze two distinct reactions: the hydroxylation of monophenols to o-diphenols (EC 1.14.18.1), and the dehydrogenation of o-dihydroxyphenols to o-quinones (EC 1.10.3.1). The products of the latter reaction are strong electrophiles that autoxidize, forming melanin, and are also capable of covalently modifying and crosslinking a variety of cellular nucleophiles. The formation of quinone adducts, usually brown or black, is the primary effect of PPO on fruit browning [PMID 7678763]. Some PPO endogenous substrates that have been identified in the pericarp tissues include flavan-3-ols and their dimers in lychee and longan, proanthocyanidins, (+)-catechin, and phlorizin in apple, dopamine in banana, and (-)-epicatechin and proanthocyanidin A2 in rambutan [PMID 20722899]. This pathway shows the biosynthesis of a typical o-diquinone, 1,2-benzoquinone, by the action of catechol oxidases in potato tubers [PMID 7678763] and fruits of tomato plants [PMID 8098228]. In tomato the PPOs belong to a gene family of seven members. They fall into three structural classes and all are located on chromosome 8. The PPOs encode copper-binding sites typical of bacterial and fungal PPOs [PMID 8098228]. Understanding this pathway is crucial to finding ways of delaying or preventing browning, as pericarp browning of fruits has serious commercial implications for storage and transport

Steps:
1. 2 catechol + dioxygen => 2 H2O + 2 1,2-benzoquinone (EC 1.10.3.1; CATECHOL-OXIDASE-RXN)
   enzyme: catechol oxidase, encoded by OMERI01G30490, OMERI04G21460

Genes (2): OMERI01G30490, OMERI04G21460
